Organism: Mycobacterium vicinigordonae. Proteins placed by automatic annotation (unreviewed entries).

Sub-pathway: L-tryptophan from chorismate
Step 1 of 5: anthranilate synthase (EC 4.1.3.27). Genes: trpE (H0P51_13030, A0A7D6E4U8)
  chorismate + L-glutamine = anthranilate + pyruvate + L-glutamate + H(+) [RHEA:21732]
Step 3 of 5: phosphoribosylanthranilate isomerase (EC 5.3.1.24); 1-(5-phosphoribosyl)-5-[(5-phosphoribosylamino)methylideneamino]imidazole-4-carboxamide isomerase (EC 5.3.1.16). Genes: priA (H0P51_12995, A0A7D6I4E5)
  N-(5-phospho-beta-D-ribosyl)anthranilate = 1-(2-carboxyphenylamino)-1-deoxy-D-ribulose 5-phosphate [RHEA:21540]
  1-(5-phospho-beta-D-ribosyl)-5-[(5-phospho-beta-D-ribosylamino)methylideneamino]imidazole-4-carboxamide = 5-[(5-phospho-1-deoxy-D-ribulos-1-ylimino)methylamino]-1-(5-phospho-beta-D-ribosyl)imidazole-4-carboxamide [RHEA:15469]
Step 4 of 5: indole-3-glycerol-phosphate synthase (EC 4.1.1.48). Genes: trpC (H0P51_13040, A0A7D6E9M7)
  1-(2-carboxyphenylamino)-1-deoxy-D-ribulose 5-phosphate + H(+) = (1S,2R)-1-C-(indol-3-yl)glycerol 3-phosphate + CO2 + H2O [RHEA:23476]
Step 5 of 5: tryptophan synthase (EC 4.2.1.20). Genes: trpB (H0P51_13045, A0A7D6E170), trpA (H0P51_13050, A0A7D6I535)
  (1S,2R)-1-C-(indol-3-yl)glycerol 3-phosphate + L-serine = D-glyceraldehyde 3-phosphate + L-tryptophan + H2O [RHEA:10532]

Pathway: L-tryptophan biosynthesis (amino-acid biosynthesis) in Mycobacterium vicinigordonae.
